Pentose and glucuronate interconversion in Flagellimonas alvinocaridis

Class: Carbohydrate metabolism. Proteins placed by automatic annotation (unreviewed entries).

Member: mannonate dehydratase (EC 4.2.1.8). Genes: uxuA (EZV76_03060, A0A4S8RRJ8)
  D-mannonate = 2-dehydro-3-deoxy-D-gluconate + H2O [RHEA:20097]
Member: glucuronate isomerase (EC 5.3.1.12). Genes: uxaC (EZV76_03055, A0A4S8RTG5)
  aldehydo-D-galacturonate = keto-D-tagaturonate [RHEA:27702]
  D-glucuronate = D-fructuronate [RHEA:13049]
